One subsystem of Alloclostridium_intestinigallinarum_corn_gapFilled_adapted (ParkinsonLab/Chicken_microbiome), a genome-scale metabolic model of Candidatus Alloclostridium intestinigallinarum: 7 reactions and 1 gene.

- 2-Oxoglutarate + L-Aspartate <=> Oxaloacetate + L-Glutamate in the cytosol. L-Aspartate:2-oxoglutarate aminotransferase (EC 2.6.1.1), encoded by k141_1027_432_1415.
- 2-Oxoglutarate + L-Phenylalanine <=> L-Glutamate + Phenylpyruvate in the cytosol. L-Phenylalanine:2-oxoglutarate aminotransferase (EC 2.6.1.1, 2.6.1.57, 2.6.1.27), encoded by k141_1027_432_1415.
- 2-Oxoglutarate + L-Tyrosine <=> L-Glutamate + p-hydroxyphenylpyruvate in the cytosol. L-Tyrosine:2-oxoglutarate aminotransferase (EC 2.6.1.1), encoded by k141_1027_432_1415.
- 2-Oxoglutarate + L-Cysteine <=> L-Glutamate + Mercaptopyruvate in the cytosol. L-Cysteine:2-oxoglutarate aminotransferase (EC 2.6.1.1), encoded by k141_1027_432_1415.
- 2-Oxoglutarate + L-Cysteate <=> L-Glutamate + 3-Sulfopyruvate in the cytosol. L-Cysteate:2-oxoglutarate aminotransferase (EC 2.6.1.1), encoded by k141_1027_432_1415.
- 2-Oxoglutarate + 3-Sulfinoalanine <=> L-Glutamate + 3-Sulfinopyruvate in the cytosol. 3-Sulfino-L-alanine:2-oxoglutarate aminotransferase (EC 2.6.1.1), encoded by k141_1027_432_1415.
- 2-Oxoglutarate + (2S,4R)-2-amino-4-hydroxypentanedioate <=> L-Glutamate + (2R)-2-hydroxy-4-oxopentanedioate in the cytosol. L-erythro-4-Hydroxyglutamate:2-oxoglutarate aminotransferase (EC 2.6.1.1), encoded by k141_1027_432_1415.

Subsystem: sulfolactate degradation III